Mycolic acid biosynthesis in Nonomuraea solani

Class: Lipid metabolism. Proteins placed by automatic annotation (unreviewed entries).

Other members. Genes: SAMN05444920_117210 (A0A1H6EV98)
